MapMan bin: RNA processing > RNA decay > deadenylation-dependent mechanism > mRNA deadenylation > CCR4-NOT complex
Species: Arabidopsis thaliana
Database: MapMan bin assignment (Mercator4 X4, Ensembl Plants 39)
Identifier: 16.8.3.1.2
Parent bin: RNA processing > RNA decay > deadenylation-dependent mechanism > mRNA deadenylation
Child terms with annotated genes: RNA processing > RNA decay > deadenylation-dependent mechanism > mRNA deadenylation > CCR4-NOT complex > CCR4 deadenylase component (1); RNA processing > RNA decay > deadenylation-dependent mechanism > mRNA deadenylation > CCR4-NOT complex > NOT1 component (1); RNA processing > RNA decay > deadenylation-dependent mechanism > mRNA deadenylation > CCR4-NOT complex > NOT2 component (2); RNA processing > RNA decay > deadenylation-dependent mechanism > mRNA deadenylation > CCR4-NOT complex > NOT3/5 component (1); RNA processing > RNA decay > deadenylation-dependent mechanism > mRNA deadenylation > CCR4-NOT complex > NOT4 component (3)

RNA processing > RNA decay > deadenylation-dependent mechanism > mRNA deadenylation > CCR4-NOT complex > CCR4 deadenylase component (1):
AT3G58580

RNA processing > RNA decay > deadenylation-dependent mechanism > mRNA deadenylation > CCR4-NOT complex > NOT1 component (1):
- AT1G02080 (transcription regulator)

RNA processing > RNA decay > deadenylation-dependent mechanism > mRNA deadenylation > CCR4-NOT complex > NOT2 component (2):
- AT1G07705 (NOT2 / NOT3 / NOT5 family)
- VIP2 (VIRE2 interacting protein 2)

RNA processing > RNA decay > deadenylation-dependent mechanism > mRNA deadenylation > CCR4-NOT complex > NOT3/5 component (1):
AT5G18230

RNA processing > RNA decay > deadenylation-dependent mechanism > mRNA deadenylation > CCR4-NOT complex > NOT4 component (3):
- AT2G28540 (RNA binding (RRM/RBD/RNP motifs) family protein)
- AT3G45630 (RNA binding (RRM/RBD/RNP motifs) family protein)
- AT5G60170 (RNA binding (RRM/RBD/RNP motifs) family protein)
